# Asthma - Ochotona curzoniae (black-lipped pika)
KEGG pathway ocz05310
Organism: Ochotona curzoniae (black-lipped pika) (Eukaryotes > Animals > Mammals > Lagomorpha)
Projected from a reference pathway through KEGG orthologs, so not all of it need apply to this organism.
Class: Human Diseases > Immune disease

Interactions and regulation (reference wiring, genes placed by orthology)
- Key: -> activation, -| inhibition, => induced expression, =| repressed expression, --- binding, -+- dissociation, ..> indirect effect, -/- lost interaction, ... state change.
- 121158232 [MHC2] group (121158232 [MHC2], 121158238 [MHC2], 121158239 [MHC2], 121158240 [MHC2], 121158241 [MHC2], 121158324 [MHC2], 121158325 [MHC2], 121158473 [MHC2], 121159483 [MHC2], 121159484 [MHC2], 121159485 [MHC2], 121159486 [MHC2], 121159488 [MHC2], 121159490 [MHC2], 121161967 [MHC2], 121161972 [MHC2], 121161973 [MHC2], 121161975 [MHC2], 121167171 [MHC2], 121167172 [MHC2], 121167797 [MHC2]) -> 121148334 [TRAV]
- CD40LG -> CD40

Genes
- TNF (121161949): tumor necrosis factor superfamily, member 2 [K03156]
- CD40 (121157288): (RefSeq) tumor necrosis factor receptor superfamily member 5 isoform X1 [K03160]
- CD40LG (121169016): (RefSeq) CD40 ligand isoform X1 [K03161]
- IL5 (121152497): interleukin-5 [K05428]
- 121167522: interleukin 5 [K05428]
- IL4 (121153792): interleukin-4 isoform X1 [K05430]
- 121167509: interleukin 4 [K05430]
- IL9 (121152267): interleukin-9 [K05432]
- IL13 (121153781): interleukin-13 [K05435]
- 121167518: interleukin 13 [K05435]
- IL10 (121159854): interleukin-10 [K05443]
- 121158232: HLA class II histocompatibility antigen, DR beta 3 chain-like [K06752]
- 121158238: H-2 class II histocompatibility antigen, E-S beta chain-like isoform X1 [K06752]
- 121158239: HLA class II histocompatibility antigen, DRB1 beta chain-like [K06752]
- 121158240: HLA class II histocompatibility antigen, DRB1 beta chain-like [K06752]
- 121158241: mamu class II histocompatibility antigen, DR alpha chain [K06752]
- 121158324: HLA class II histocompatibility antigen, DP beta 1 chain-like [K06752]
- 121158325: HLA class II histocompatibility antigen, DP alpha 1 chain [K06752]
- 121158473: HLA class II histocompatibility antigen, DP beta 1 chain-like [K06752]
- 121159483: RLA class II histocompatibility antigen, DP alpha-1 chain-like [K06752]
- 121159484: RLA class II histocompatibility antigen, DP alpha-1 chain-like [K06752]
- 121159485: HLA class II histocompatibility antigen, DQ beta 1 chain-like [K06752]
- 121159486: SLA class II histocompatibility antigen, DQ haplotype D alpha chain-like [K06752]
- 121159488: HLA class II histocompatibility antigen, DQ beta 2 chain-like [K06752]
- 121159490: SLA class II histocompatibility antigen, DQ haplotype D alpha chain-like [K06752]
- 121161967: HLA class II histocompatibility antigen, DO beta chain isoform X1 [K06752]
- 121161972: HLA class II histocompatibility antigen, DM beta chain [K06752]
- 121161973: HLA class II histocompatibility antigen, DM alpha chain [K06752]
- 121161975: HLA class II histocompatibility antigen, DO alpha chain isoform X1 [K06752]
- 121167171: HLA class II histocompatibility antigen, DP beta 1 chain-like [K06752]
- 121167172: HLA class II histocompatibility antigen, DP alpha 1 chain-like [K06752]
- 121167797: RLA class II histocompatibility antigen, DP beta chain-like [K06752]
- FCER1G (121171473): (RefSeq) high affinity immunoglobulin epsilon receptor subunit gamma [K07983]
- FCER1A (121171595): high affinity immunoglobulin epsilon receptor subunit alpha [K08089]
- MS4A2 (121172224): high affinity immunoglobulin epsilon receptor subunit beta [K08090]
- 121148334: T cell receptor alpha chain V region [K10784]
- EPX (121170056): eosinophil peroxidase [K10788; EC 1.11.1.7]
- 121169722: C-C motif chemokine 11 [K16597]
